Mureine biosynthesis in Xiamenia xianingshaonis zg-886

Genome GCF_017945865.1 (Actinomycetota); 11 of 11 orthologous groups present.

- MurA, UDP-N-acetylglucosamine enolpyruvyl transferase (COG0766; EC 2.5.1.7): J7S26_RS02600 (WP_166339559.1, 427 aa)
- MurB, UDP-N-acetylmuramate dehydrogenase (COG0812; 1.3.1.98): J7S26_RS02230 (WP_166340256.1, 311 aa), J7S26_RS04665 (WP_166338894.1, 314 aa)
- MurC, UDP-N-acetylmuramate-alanine ligase (COG0773; EC 6.3.2.8): J7S26_RS02225 (WP_165061059.1, 474 aa)
- MurD, UDP-N-acetylmuramoylalanine-D-glutamate ligase (COG0771; EC 6.3.2.9): J7S26_RS02210 (WP_166340262.1, 511 aa)
- MurE, UDP-N-acetylmuramyl tripeptide synthase (COG0769; EC 6.3.2.13): J7S26_RS00390 (WP_261428626.1, 810 aa), J7S26_RS02195 (WP_166340266.1, 498 aa)
- MurF, UDP-N-acetylmuramyl pentapeptide synthase (COG0770; EC 6.3.2.10): J7S26_RS02200 (WP_166340264.1, 528 aa)
- Rfe, UDP-N-acetylmuramyl pentapeptide phosphotransferase/UDP-N-acetylglucosamine-1-phosphate transferase (COG0472; EC 2.7.8.13): J7S26_RS02205 (WP_165061068.1, 349 aa), J7S26_RS02370 (WP_166079754.1, 374 aa)
- MurG, UDP-N-acetylglucosamine:LPS N-acetylglucosamine transferase (COG0707; EC 2.4.1.227): J7S26_RS02220 (WP_166340258.1, 369 aa), J7S26_RS02490 (WP_261428696.1, 452 aa)
- MurI, Glutamate racemase (COG0796; EC 5.1.1.3): J7S26_RS05080 (WP_166079109.1, 316 aa)
- DdlA, D-alanine-D-alanine ligase (COG1181; EC 6.3.2.4): J7S26_RS00060 (WP_166339058.1, 322 aa), J7S26_RS08160 (WP_261428594.1, 331 aa)
- Alr, Alanine racemase (COG0787; EC 5.1.1.1): J7S26_RS06790 (WP_166340342.1, 484 aa)
